A KEGG organism pathway
Organism: Erwinia rhapontici (Prokaryotes > Bacteria > Enterobacteria > Erwinia)
Projected from a reference pathway through KEGG orthologs, so not all of it need apply to this organism.

[Reaction sequence 1]
Step 1: 3-Phospho-D-glycerate => 3-Phosphonooxypyruvate. 3-Phospho-D-glycerate + NAD+ <=> 3-Phosphonooxypyruvate + NADH + H+ (R01513, EC 1.1.1.95). Catalysed by D-3-phosphoglycerate dehydrogenase / 2-oxoglutarate reductase: serA (LJN55_04320), LJN55_11760.
Step 2: 3-Phosphonooxypyruvate => O-Phospho-L-serine. O-Phospho-L-serine + 2-Oxoglutarate <=> 3-Phosphonooxypyruvate + L-Glutamate (R04173, EC 2.6.1.52). Catalysed by phosphoserine aminotransferase: serC (LJN55_07485).
Step 3: O-Phospho-L-serine => L-Serine. O-Phospho-L-serine + H2O <=> L-Serine + Orthophosphate (R00582, EC 3.1.3.3). Catalysed by phosphoserine phosphatase: serB (LJN55_19895).

[Reaction sequence 2 (genes listed for only part of it)]
Step 1: D-Ribulose 5-phosphate + Formaldehyde => D-arabino-Hex-3-ulose 6-phosphate. Reaction R05338. No gene is listed for this step.
Step 2: D-arabino-Hex-3-ulose 6-phosphate <=> D-Fructose 6-phosphate (R05339, EC 5.3.1.27). Catalysed by 6-phospho-3-hexuloisomerase: LJN55_13995.
Step 3: D-Fructose 6-phosphate => D-Fructose 1,6-bisphosphate. ATP + D-Fructose 6-phosphate <=> ADP + D-Fructose 1,6-bisphosphate (R00756, EC 2.7.1.11). Catalysed by 6-phosphofructokinase 1: pfkA (LJN55_22520).
Step 4: D-Fructose 1,6-bisphosphate <=> D-Glyceraldehyde 3-phosphate. D-Fructose 1,6-bisphosphate <=> Glycerone phosphate + D-Glyceraldehyde 3-phosphate (R01068, EC 4.1.2.13). Catalysed by fructose-bisphosphate aldolase, class II: LJN55_03270, LJN55_03275, fbaA (LJN55_04290); fructose-bisphosphate aldolase, class I: fbaB (LJN55_15375).

[Further reactions]
Glycine => L-Serine. 5,10-Methylenetetrahydrofolate + Glycine + H2O <=> Tetrahydrofolate + L-Serine (R00945, EC 2.1.2.1). Catalysed by glycine hydroxymethyltransferase: LJN55_17385.
2-Phospho-D-glycerate <=> Phosphoenolpyruvate. 2-Phospho-D-glycerate <=> Phosphoenolpyruvate + H2O (R00658, EC 4.2.1.11). Catalysed by enolase 1/2/3: eno (LJN55_18230).
Phosphoenolpyruvate => Oxaloacetate. Orthophosphate + Oxaloacetate <=> H2O + Phosphoenolpyruvate + CO2 (R00345, EC 4.1.1.31). Catalysed by phosphoenolpyruvate carboxylase: ppc (LJN55_22350).
Oxaloacetate => (S)-Malate. (S)-Malate + NAD+ <=> Oxaloacetate + NADH + H+ (R00342, EC 1.1.1.37). Catalysed by malate dehydrogenase: mdh (LJN55_02445).
Acetate <=> Acetyl phosphate. ATP + Acetate <=> ADP + Acetyl phosphate (R00315, EC 2.7.2.1). Catalysed by acetate kinase: ackA (LJN55_16020).
Acetyl phosphate <=> Acetyl-CoA. Acetyl-CoA + Orthophosphate <=> CoA + Acetyl phosphate (R00230, EC 2.3.1.8). Catalysed by phosphate acetyltransferase: pta (LJN55_16025).
Acetate <=> Acetyl-CoA. ATP + Acetate + CoA <=> AMP + Diphosphate + Acetyl-CoA (R00235, EC 6.2.1.1). Catalysed by acetyl-CoA synthetase: acs (LJN55_21240).
(2R)-3-Sulfolactate => 3-Sulfopyruvate. (2R)-3-Sulfolactate + NAD+ <=> 3-Sulfopyruvate + NADH + H+ (R07136, EC 1.1.1.37). Catalysed by malate dehydrogenase: mdh.
D-Fructose 1,6-bisphosphate => D-Fructose 6-phosphate. D-Fructose 1,6-bisphosphate + H2O <=> D-Fructose 6-phosphate + Orthophosphate (R00762, EC 3.1.3.11). Catalysed by fructose-1,6-bisphosphatase II: glpX (LJN55_22430); fructose-1,6-bisphosphatase I: fbp (LJN55_20615).
L-Serine => 5,10-Methylenetetrahydromethanopterin. L-Serine + 5,6,7,8-Tetrahydromethanopterin <=> 5,10-Methylenetetrahydromethanopterin + Glycine + H2O (R09099, EC 2.1.2.1). Catalysed by glycine hydroxymethyltransferase: LJN55_17385.
2-Phospho-D-glycerate <=> 3-Phospho-D-glycerate (R01518, EC 5.4.2.11). Catalysed by 2,3-bisphosphoglycerate-dependent phosphoglycerate mutase: gpmA (LJN55_06575); 2,3-bisphosphoglycerate-dependent phosphoglycerate mutase: gpmB (LJN55_19795).
Formate => CO2. Formate + NAD+ <=> H+ + CO2 + NADH (R00519, EC 1.17.1.9). Catalysed by formate dehydrogenase major subunit: fdnG (LJN55_00145); formate dehydrogenase iron-sulfur subunit: fdxH (LJN55_00140); formate dehydrogenase subunit gamma: fdoI (LJN55_00135).
Pyruvate => Phosphoenolpyruvate. ATP + Pyruvate + H2O <=> AMP + Phosphoenolpyruvate + Orthophosphate (R00199, EC 2.7.9.2). Catalysed by pyruvate, water dikinase: ppsA (LJN55_10450).
S-(Hydroxymethyl)glutathione => S-Formylglutathione. S-(Hydroxymethyl)glutathione + NAD+ <=> S-Formylglutathione + NADH + H+ (R06983, EC 1.1.1.284). Catalysed by S-(hydroxymethyl)glutathione dehydrogenase / alcohol dehydrogenase: LJN55_15515.
S-Formylglutathione => Formate. S-Formylglutathione + H2O <=> Formate + Glutathione (R00527, EC 3.1.2.12). Catalysed by S-formylglutathione hydrolase: fghA (LJN55_15520).

Name of this pathway: Methane metabolism - Erwinia rhapontici
KEGG pathway erp00680
Class: Metabolism > Energy metabolism

[Modules complete in this genome]
Serine biosynthesis, glycerate-3P => serine (M00020)
